Organism: Allium sativum
Source: MapMan bin assignment (PLAZA 5.0)

Genes assigned to this bin (2):
- Asa1G03859
- Asa6G01499

MapMan bin: Solute transport > carrier-mediated transport > DMT superfamily > NST-TPT group > nucleotide sugar transporter (CSTLP)
Identifier: 24.2.1.1.7
Parent bin: Solute transport > carrier-mediated transport > DMT superfamily > NST-TPT group
